Spermidine biosynthesis in Epilithonimonas hispanica

Class: Amine and polyamine biosynthesis. Proteins placed by automatic annotation (unreviewed entries).

Sub-pathway: spermidine from putrescine
Step 1 of 1: spermidine synthase (EC 2.5.1.16). Genes: speE (DRF58_07145, A0A3D9CZ47)
  S-adenosyl 3-(methylsulfanyl)propylamine + putrescine = S-methyl-5'-thioadenosine + spermidine + H(+) [RHEA:12721]
